A KEGG organism pathway
Organism: Terriglobus saanensis (Prokaryotes > Bacteria > Acidobacteriota > Terriglobus)
Genes are placed on KEGG's reference pathway by orthology. The organism may not use every step.

Interactions and regulation (reference wiring, genes placed by orthology):
* Key: -> activation, -| inhibition, => induced expression, =| repressed expression, --- binding, -+- dissociation, ..> indirect effect, -/- lost interaction, ... state change.
* the complex of AciPR4_1821 [fliN]/AciPR4_1830 [fliN] + AciPR4_1829 [fliM] + AciPR4_1813 [fliG] ..> the complex of AciPR4_1121 [motA] + AciPR4_1120 [motB]
* D-Ribose -> AciPR4_1468 [rbsB]/AciPR4_2762 [rbsB]

Genes:
* AciPR4_1468: regulatory protein IclR [K10439]
* AciPR4_2762: regulatory protein IclR [K10439]
* AciPR4_1813: flagellar motor switch protein FliG [K02410]
* AciPR4_1829: flagellar motor switch protein FliM [K02416]
* AciPR4_1821: surface presentation of antigens (SpoA) protein [K02417]
* AciPR4_1830: surface presentation of antigens (SPOA) protein [K02417]
* AciPR4_1121: MotA/TolQ/ExbB proton channel [K02556]
* AciPR4_1120: OmpA/MotB domain protein [K02557]

This pathway is Bacterial chemotaxis - Terriglobus saanensis.
KEGG pathway tsa02030
Class: Cellular Processes > Cell motility
